Glycogen biosynthesis in Blastomyces parvus

Class: Glycan biosynthesis. Proteins placed by automatic annotation (unreviewed entries).

Member: glycogen(starch) synthase (EC 2.4.1.11). Genes: GX51_00533 (A0A2B7XL11)
  [(1->4)-alpha-D-glucosyl](n) + UDP-alpha-D-glucose = [(1->4)-alpha-D-glucosyl](n+1) + UDP + H(+) [RHEA:18549]
Other members. Genes: GX51_05694 (A0A2B7WV95)
